MapMan bin: RNA processing > mRNA silencing > miRNA pathway > DCL1-HYL1 miRNA biogenesis complex > endoribonuclease component DCL1
Species: Digitaria exilis
Database: MapMan bin assignment (PLAZA 5.0)
Identifier: 16.9.2.1.1
Parent bin: RNA processing > mRNA silencing > miRNA pathway > DCL1-HYL1 miRNA biogenesis complex

Genes assigned to this bin (2):
- Dexi9B01G0048210
- Dexi9A01G0048790
